XMP biosynthesis via de novo pathway in Suttonella indologenes

Class: Purine metabolism. Proteins placed by automatic annotation (unreviewed entries).

Sub-pathway: XMP from IMP
Step 1 of 1: IMP dehydrogenase (EC 1.1.1.205). Genes: guaB (NCTC10717_00253, A0A380MIC3)
  IMP + NAD(+) + H2O = XMP + NADH + H(+) [RHEA:11708]
